One subsystem of Minicystis-rosea (paromita98/RECONSTRUCTION-OF-GENOME-SCALE-METABOLIC-MODEL), a genome-scale metabolic model of Minicystis rosea: 11 reactions and 4 genes.

reaction | equation | compartment | EC | gene rule | PMID
L-Glutamine amidohydrolase | H2O + L-Glutamine => NH3 + L-Glutamate | cytosol | 3.5.1.38, 3.5.1.2 | NZ_CP016211_1_9526792_9526124 | -
ATP:L-glutamate 5-phosphotransferase | ATP + L-Glutamate <=> ADP + L-Glutamyl 5-phosphate | cytosol | 2.7.2.11 | NZ_CP016211_1_10688512_10689570 | -
L-glutamate-5-semialdehyde:NADP+ 5-oxidoreductase (phosphorylating) | H+ + NADPH + L-Glutamyl 5-phosphate => Phosphate + NADP + L-Glutamate5-semialdehyde | cytosol | 1.2.1.41 | NZ_CP016211_1_3725835_3724660 | -
L-Ornithine:2-oxo-acid aminotransferase | 2-Oxoglutarate + Ornithine <=> L-Glutamate + L-Glutamate5-semialdehyde | cytosol | 2.6.1.13 | - | -
L-glutamate 5-semialdehyde dehydratase (spontaneous) | L-Glutamate5-semialdehyde => H+ + H2O + 1-Pyrroline-5-carboxylate | cytosol | - | - | -
L-ornithine:2-oxoglutarate aminotransferase | 2-Oxoglutarate + Ornithine => H+ + H2O + L-Glutamate + 3,4-Dihydro-2H-Pyrrole-2-carboxylate | cytosol | 2.6.1.13 | - | -
Carbamoyl-phosphate:L-ornithine carbamoyltransferase | Carbamoylphosphate + Ornithine => H+ + Phosphate + Citrulline | cytosol | 2.1.3.3 | - | -
D-Glutamine amidohydrolase | H2O + D-Glutamine => NH3 + D-Glutamate | cytosol | 3.5.1.38, 3.5.1.2 | NZ_CP016211_1_9526792_9526124 | -
(S)-4-Amino-5-oxopentanoate:NADP+ 5-oxidoreductase | NADPH + L-Glutamyl 1-phosphate => Phosphate + NADP + L-Glutamate1-semialdehyde | cytosol | 1.2.1.41 | NZ_CP016211_1_3725835_3724660 | -
L-erythro-4-Hydroxyglutamate:NAD+ oxidoreductase | 2 H+ + NADH + 4-Hydroxy-L-glutamate <=> H2O + NAD + L-4-Hydroxyglutamatesemialdehyde | cytosol | 1.2.1.88, 1.5.1.12 | NZ_CP016211_1_4796841_4798304 | -
proline oxidase | L-Proline + Ubiquinone-8 => H+ + 1-Pyrroline-5-carboxylate + Ubiquinol-8 | cytosol | 1.5.1.2 | - | -

Subsystem: L-citrulline biosynthesis